L-leucine biosynthesis in Chengkuizengella marina

Class: Amino-acid biosynthesis. Proteins placed by automatic annotation (unreviewed entries).

Sub-pathway: L-leucine from 3-methyl-2-oxobutanoate
Step 1 of 4: 2-isopropylmalate synthase (EC 2.3.3.13). Genes: leuA (ERL59_09245, A0A6N9Q2Y5)
  3-methyl-2-oxobutanoate + acetyl-CoA + H2O = (2S)-2-isopropylmalate + CoA + H(+) [RHEA:21524]
Step 2 of 4: 3-isopropylmalate dehydratase (EC 4.2.1.33). Genes: leuC (ERL59_16540, A0A6N9Q6W6), leuD (ERL59_16545, A0A6N9Q716)
  (2R,3S)-3-isopropylmalate = (2S)-2-isopropylmalate [RHEA:32287]
Step 3 of 4: 3-isopropylmalate dehydrogenase (EC 1.1.1.85). Genes: leuB (ERL59_09240, A0A6N9Q2Y8)
  (2R,3S)-3-isopropylmalate + NAD(+) = 4-methyl-2-oxopentanoate + CO2 + NADH [RHEA:32271]
Step 4 of 4: branched-chain-amino-acid transaminase (EC 2.6.1.42). Genes: ilvE (ERL59_12545, A0A6N9Q4P5)
  L-isoleucine + 2-oxoglutarate = (S)-3-methyl-2-oxopentanoate + L-glutamate [RHEA:24801]
  L-valine + 2-oxoglutarate = 3-methyl-2-oxobutanoate + L-glutamate [RHEA:24813]
  L-leucine + 2-oxoglutarate = 4-methyl-2-oxopentanoate + L-glutamate [RHEA:18321]
Step 4 of 4: branched-chain-amino-acid transaminase (EC 2.6.1.42). Genes: ilvE (ERL59_12410, A0A6N9Q4R1)
  L-valine + 2-oxoglutarate = 3-methyl-2-oxobutanoate + L-glutamate [RHEA:24813]
  L-isoleucine + 2-oxoglutarate = (S)-3-methyl-2-oxopentanoate + L-glutamate [RHEA:24801]
  L-leucine + 2-oxoglutarate = 4-methyl-2-oxopentanoate + L-glutamate [RHEA:18321]
